Glutathione metabolism in Paraburkholderia fungorum
Subsystem of Paraburkholderia_fungorum_MAG_02_testmultiplegenomes (TheMEMOLab/SalmonMicrobialGenomeAtlas_SMGA), a genome-scale metabolic model of Paraburkholderia fungorum. It holds 7 reactions and 15 genes.

reaction | equation | compartment | EC | gene rule | PMID
5GLUP5T1: (5-Glutamyl)-peptide:amino-acid 5-glutamyltransferase | L-3-Cyanoalanine + L-glutamate + H+ <=> gamma-Glutamyl-beta-cyanoalanine + H2O | cytosol | - | Paraburkholderia_fungorum_MAG_02__testmultiplegenomes.RAST.CDS.3053 or Paraburkholderia_fungorum_MAG_02__testmultiplegenomes.RAST.CDS.7897 or Paraburkholderia_fungorum_MAG_02__testmultiplegenomes.RAST.CDS.7062 or Paraburkholderia_fungorum_MAG_02__testmultiplegenomes.RAST.CDS.1545 or Paraburkholderia_fungorum_MAG_02__testmultiplegenomes.RAST.CDS.7451 | -
5GLUP5T2: (5-Glutamyl)-peptide:amino-acid 5-glutamyltransferase | L-3-Cyanoalanine + L-glutamate + 2 H+ => gamma-Glutamyl-3-aminopropiononitrile + CO2 + H2O | cytosol | - | Paraburkholderia_fungorum_MAG_02__testmultiplegenomes.RAST.CDS.7897 or Paraburkholderia_fungorum_MAG_02__testmultiplegenomes.RAST.CDS.1545 or Paraburkholderia_fungorum_MAG_02__testmultiplegenomes.RAST.CDS.7062 or Paraburkholderia_fungorum_MAG_02__testmultiplegenomes.RAST.CDS.7451 or Paraburkholderia_fungorum_MAG_02__testmultiplegenomes.RAST.CDS.3053 | -
AMPTASECG: Alanyl Aminopeptidase (Cys-Gly) | L-cysteinylglycine + H2O => L-cysteine + Glycine | cytosol | 3.4.11.1, 3.4.11.2, 3.4.11.23 | (Paraburkholderia_fungorum_MAG_02__testmultiplegenomes.RAST.CDS.3560 or Paraburkholderia_fungorum_MAG_02__testmultiplegenomes.RAST.CDS.8068) or Paraburkholderia_fungorum_MAG_02__testmultiplegenomes.RAST.CDS.3477 or Paraburkholderia_fungorum_MAG_02__testmultiplegenomes.RAST.CDS.5124 or Paraburkholderia_fungorum_MAG_02__testmultiplegenomes.RAST.CDS.3493 or Paraburkholderia_fungorum_MAG_02__testmultiplegenomes.RAST.CDS.3477 | -
GLUCYS: Gamma-Glutamylcysteine Synthetase | ATP + L-cysteine + L-glutamate => ADP + gamma-L-Glutamyl-L-cysteine + H+ + phosphate | cytosol | 6.3.2.2 | Paraburkholderia_fungorum_MAG_02__testmultiplegenomes.RAST.CDS.4894 or Paraburkholderia_fungorum_MAG_02__testmultiplegenomes.RAST.CDS.2045 | -
GTHS: Glutathione Synthetase | ATP + gamma-L-Glutamyl-L-cysteine + Glycine => ADP + Reduced glutathione + H+ + phosphate | cytosol | 6.3.2.3 | Paraburkholderia_fungorum_MAG_02__testmultiplegenomes.RAST.CDS.8609 | -
GTHP: Glutathione Peroxidase | 2 Reduced glutathione + Hydrogen peroxide => Oxidized glutathione + 2 H2O | cytosol | - | Paraburkholderia_fungorum_MAG_02__testmultiplegenomes.RAST.CDS.8050 or Paraburkholderia_fungorum_MAG_02__testmultiplegenomes.RAST.CDS.5972 | -
GGTA: Gamma-glutamyltransferase | L-cysteinylglycine + L-glutamate => Reduced glutathione + H2O | cytosol | - | Paraburkholderia_fungorum_MAG_02__testmultiplegenomes.RAST.CDS.7451 or Paraburkholderia_fungorum_MAG_02__testmultiplegenomes.RAST.CDS.1545 or Paraburkholderia_fungorum_MAG_02__testmultiplegenomes.RAST.CDS.7062 or Paraburkholderia_fungorum_MAG_02__testmultiplegenomes.RAST.CDS.7897 or Paraburkholderia_fungorum_MAG_02__testmultiplegenomes.RAST.CDS.3053 | -

Genes: Paraburkholderia_fungorum_MAG_02__testmultiplegenomes.RAST.CDS.3053, Paraburkholderia_fungorum_MAG_02__testmultiplegenomes.RAST.CDS.7897, Paraburkholderia_fungorum_MAG_02__testmultiplegenomes.RAST.CDS.7062, Paraburkholderia_fungorum_MAG_02__testmultiplegenomes.RAST.CDS.1545, Paraburkholderia_fungorum_MAG_02__testmultiplegenomes.RAST.CDS.7451, Paraburkholderia_fungorum_MAG_02__testmultiplegenomes.RAST.CDS.3560, Paraburkholderia_fungorum_MAG_02__testmultiplegenomes.RAST.CDS.8068, Paraburkholderia_fungorum_MAG_02__testmultiplegenomes.RAST.CDS.3477, Paraburkholderia_fungorum_MAG_02__testmultiplegenomes.RAST.CDS.5124, Paraburkholderia_fungorum_MAG_02__testmultiplegenomes.RAST.CDS.3493, Paraburkholderia_fungorum_MAG_02__testmultiplegenomes.RAST.CDS.4894, Paraburkholderia_fungorum_MAG_02__testmultiplegenomes.RAST.CDS.2045, Paraburkholderia_fungorum_MAG_02__testmultiplegenomes.RAST.CDS.8050, Paraburkholderia_fungorum_MAG_02__testmultiplegenomes.RAST.CDS.5972, Paraburkholderia_fungorum_MAG_02__testmultiplegenomes.RAST.CDS.8609